Phenylalanine metabolism in Paenibacillus lactis 154
Subsystem of AGORA2 Paenibacillus lactis 154, a genome-scale metabolic model of Paenibacillus lactis 154, version 2.01. It holds 14 reactions and 28 genes.
Reactions are grouped by the subsystem they have in other AGORA2 strains.

1. L-Arogenate hydro-lyase, EC 4.2.1.51
   L-Arogenate + H+ => CO2 + H2O + L-phenylalanine  (cytoplasm)
   Genes: 743719.3.5405_14.peg

2. Phenylalanine Transaminase, EC 2.6.1.1, 2.6.1.42, 2.6.1.5, 2.6.1.57, 2.6.1.58, 2.6.1.9
   2-Oxoglutarate + L-phenylalanine <=> L-glutamate + keto-phenylpyruvate  (cytoplasm)
   Genes: 743719.3.1114_21.peg or 743719.3.141_21.peg or 743719.3.2525_21.peg or 743719.3.2689_17_20.peg or 743719.3.2689_17_20.peg or 743719.3.2932_21.peg or 743719.3.3013_21.peg or 743719.3.3205_21.peg or 743719.3.3240_21.peg or 743719.3.3935_21.peg or 743719.3.476_21.peg or 743719.3.480_21.peg or 743719.3.4941_21.peg or 743719.3.4943_21.peg or 743719.3.96_21.peg

3. L-Phenylalanine Carboxy-Lyase, EC 4.1.1.28, 4.1.1.53
   H+ + L-phenylalanine => CO2 + 2-phenylethanamine  (cytoplasm)
   Genes: g.27495.CDS.5909

4. 3-deoxy-D-arabino-heptulosonate 7-phosphate synthetase, EC 4.1.2.15
   D-Erythrose 4-phosphate + H2O + Phosphoenolpyruvate => 2-Dehydro-3-deoxy-D-arabino-heptonate 7-phosphate + phosphate  (cytoplasm)
   Genes: unknown gene and (g.27495.CDS.882 or g.27495.CDS.316) and unknown gene

5. 3-dehydroquinate synthase, EC 4.2.3.4
   2-Dehydro-3-deoxy-D-arabino-heptonate 7-phosphate => 3-Dehydroquinate + phosphate  (cytoplasm)
   Genes: g.27495.CDS.2848

6. 3-dehydroquinate dehydratase, irreversible, EC 4.2.1.10
   3-Dehydroquinate => 3-Dehydroshikimate + H2O  (cytoplasm)
   Genes: g.27495.CDS.2722

7. shikimate dehydrogenase, EC 1.1.1.25
   3-Dehydroshikimate + H+ + NADPH <=> NADP+ + Shikimate  (cytoplasm)
   Genes: g.27495.CDS.2512

8. shikimate kinase, EC 2.7.1.71
   ATP + Shikimate => ADP + H+ + Shikimate 5-phosphate  (cytoplasm)
   Genes: 743719.3.2457_1.peg

9. 3-phosphoshikimate 1-carboxyvinyltransferase, EC 2.5.1.19
   Phosphoenolpyruvate + Shikimate 5-phosphate <=> 5-O-(1-Carboxyvinyl)-3-phosphoshikimate + phosphate  (cytoplasm)
   Genes: 743719.3.2459.peg

10. chorismate synthase, EC 4.2.3.5
   5-O-(1-Carboxyvinyl)-3-phosphoshikimate => chorismate + phosphate  (cytoplasm)
   Genes: 743719.3.2680_9.peg

11. chorismate mutase, EC 5.4.99.5
   chorismate => Prephenate  (cytoplasm)
   Genes: 743719.3.2682_11.peg or 743719.3.372_10.peg

12. L-arogenate:2-oxoglutarate aminotransferase, EC 2.6.1.57
   L-Arogenate + Oxaloacetate <=> L-aspartate + Prephenate  (cytoplasm)
   Genes: 743719.3.1114_21.peg or 743719.3.141_21.peg or 743719.3.2525_21.peg or 743719.3.2689_17_20.peg or 743719.3.2689_17_20.peg or 743719.3.2932_21.peg or 743719.3.3013_21.peg or 743719.3.3205_21.peg or 743719.3.3240_21.peg or 743719.3.3935_21.peg or 743719.3.476_21.peg or 743719.3.480_21.peg or 743719.3.4941_21.peg or 743719.3.4943_21.peg or 743719.3.96_21.peg

13. prephenate dehydratase, EC 4.2.1.51
   H+ + Prephenate => CO2 + H2O + keto-phenylpyruvate  (cytoplasm)
   Genes: 743719.3.3594_13.peg or 743719.3.5405_14.peg

14. 4-hydroxy-2-oxopentanoate aldolase, EC 4.1.3.39
   4-Hydroxy-2-oxopentanoate => Acetaldehyde + Pyruvate  (cytoplasm)
   Genes: g.27495.CDS.156 or g.27495.CDS.156